# Cyanoamino acid metabolism - Baekduia alba
KEGG pathway bala00460
Organism: Baekduia alba (Prokaryotes > Bacteria > Actinomycetota > Baekduia)
Genes are placed on KEGG's reference pathway by orthology. The organism may not use every step.
Class: Metabolism > Metabolism of other amino acids

## Reactions
- L-Asparagine => L-Aspartate. L-Asparagine + H2O <=> L-Aspartate + Ammonia (R00485, EC 3.5.1.1). Catalysed by L-asparaginase: udk (DSM104299_03362), ansA (DSM104299_05491).
- 3-Cyano-L-alanine => gamma-Glutamyl-beta-cyanoalanine. 3-Cyano-L-alanine + L-Glutamate <=> gamma-Glutamyl-beta-cyanoalanine + H2O (R03970, EC 2.3.2.2). Catalysed by gamma-glutamyltranspeptidase / glutathione hydrolase: ywrD (DSM104299_00928), acyI (DSM104299_01380), ggt (DSM104299_04656).
- 3-Aminopropiononitrile => gamma-Glutamyl-beta-aminopropiononitrile. 3-Aminopropiononitrile + L-Glutamate <=> gamma-Glutamyl-beta-aminopropiononitrile + H2O (R03971, EC 2.3.2.2). Catalysed by gamma-glutamyltranspeptidase / glutathione hydrolase: ywrD, acyI, ggt.
- Dhurrin => (S)-4-Hydroxymandelonitrile. Dhurrin + H2O <=> (S)-4-Hydroxymandelonitrile + beta-D-Glucose (R10035, EC 3.2.1.21). Catalysed by beta-glucosidase: DSM104299_03144, DSM104299_03305; beta-glucosidase: bglA (DSM104299_00563).
- Glycine <=> L-Serine. 5,10-Methylenetetrahydrofolate + Glycine + H2O <=> Tetrahydrofolate + L-Serine (R00945, EC 2.1.2.1). Catalysed by glycine hydroxymethyltransferase: glyA1_1 (DSM104299_00180), glyA1_2 (DSM104299_01425), glyA2 (DSM104299_03674).
- Prunasin => Mandelonitrile. Prunasin + H2O <=> Mandelonitrile + D-Glucose (R02558, EC 3.2.1.21). Catalysed by beta-glucosidase: DSM104299_03144, DSM104299_03305; beta-glucosidase: bglA.
- Amygdalin => Prunasin. Prunasin + D-Glucose <=> Amygdalin + H2O (R02985, EC 3.2.1.21). Catalysed by beta-glucosidase: DSM104299_03144, DSM104299_03305; beta-glucosidase: bglA.
- Lotaustralin => (2R)-2-Hydroxy-2-methylbutanenitrile. Lotaustralin + H2O <=> (2R)-2-Hydroxy-2-methylbutanenitrile + beta-D-Glucose (R10039, EC 3.2.1.21). Catalysed by beta-glucosidase: DSM104299_03144, DSM104299_03305; beta-glucosidase: bglA.
- Linamarin => Acetone cyanohydrin. Linamarin + H2O <=> Acetone cyanohydrin + beta-D-Glucose (R10040, EC 3.2.1.21). Catalysed by beta-glucosidase: DSM104299_03144, DSM104299_03305; beta-glucosidase: bglA.
